CDP-diacylglycerol biosynthesis in Mola mola

Class: Phospholipid metabolism. Proteins placed by automatic annotation (unreviewed entries).

Sub-pathway: CDP-diacylglycerol from sn-glycerol 3-phosphate
Step 3 of 3: phosphatidate cytidylyltransferase (EC 2.7.7.41). Genes: ENSMMOG00000010460.1 (A0A3Q3WWA1)
  a 1,2-diacyl-sn-glycero-3-phosphate + CTP + H(+) = a CDP-1,2-diacyl-sn-glycerol + diphosphate [RHEA:16229]
Step 3 of 3: phosphatidate cytidylyltransferase (EC 2.7.7.41). Genes: ENSMMOG00000014933.1 (A0A3Q3X378)
  a 1,2-diacyl-sn-glycero-3-phosphate + CTP + H(+) = a CDP-1,2-diacyl-sn-glycerol + diphosphate [RHEA:16229]
  1-hexadecanoyl-2-(5Z,8Z,11Z,14Z-eicosatetraenoyl)-sn-glycero-3-phosphate + CTP + H(+) = 1-hexadecanoyl-2-(5Z,8Z,11Z,14Z-eicosatetraenoyl)-sn-glycero-3-cytidine-5'-diphosphate + diphosphate [RHEA:45652]
  1-octadecanoyl-2-(4Z,7Z,10Z,13Z,16Z,19Z-docosahexaenoyl)-sn-glycero-3-phosphate + CTP + H(+) = 1-octadecanoyl-2-(4Z,7Z,10Z,13Z,16Z,19Z-docosahexaenoyl)-sn-glycero-3-cytidine-5'-diphosphate + diphosphate [RHEA:45668]
  1-octadecanoyl-2-(9Z,12Z-octadecadienoyl)-sn-glycero-3-phosphate + CTP + H(+) = 1-octadecanoyl-2-(9Z,12Z-octadecadienoyl)-sn-glycero-3-cytidine-5'-diphosphate + diphosphate [RHEA:45660]
  1-octadecanoyl-2-(9Z-octadecenoyl)-sn-glycero-3-phosphate + CTP + H(+) = 1-octadecanoyl-2-(9Z-octadecenoyl)-sn-glycero-3-cytidine-5'-diphosphate + diphosphate [RHEA:45664]
  1,2-di-(9Z,12Z-octadecadienoyl)-sn-glycero-3-phosphate + CTP + H(+) = 1,2-di-(9Z,12Z-octadecadienoyl)-sn-glycero-3-cytidine-5'-diphosphate + diphosphate [RHEA:45672]
  1,2-di-(5Z,8Z,11Z,14Z)-eicosatetraenoyl-sn-glycero-3-phosphate + CTP + H(+) = 1,2-di-(5Z,8Z,11Z,14Z-eicosatetraenoyl)-sn-glycero-3-cytidine-5'-diphosphate + diphosphate [RHEA:45656]
  1-octadecanoyl-2-(5Z,8Z,11Z,14Z-eicosatetraenoyl)-sn-glycero-3-phosphate + CTP + H(+) = 1-octadecanoyl-2-(5Z,8Z,11Z,14Z-eicosatetraenoyl)-sn-glycero-3-cytidine-5'-diphosphate + diphosphate [RHEA:45648]
  1,2-di-(9Z-octadecenoyl)-sn-glycero-3-phosphate + CTP + H(+) = 1,2-di-(9Z-octadecenoyl)-sn-glycero-3-cytidine-5'-diphosphate + diphosphate [RHEA:45676]
Step 3 of 3: phosphatidate cytidylyltransferase (EC 2.7.7.41). Genes: ENSMMOG00000014441.1 (A0A3Q3X9Z2)
  a 1,2-diacyl-sn-glycero-3-phosphate + CTP + H(+) = a CDP-1,2-diacyl-sn-glycerol + diphosphate [RHEA:16229]
  1-octadecanoyl-2-(4Z,7Z,10Z,13Z,16Z,19Z-docosahexaenoyl)-sn-glycero-3-phosphate + CTP + H(+) = 1-octadecanoyl-2-(4Z,7Z,10Z,13Z,16Z,19Z-docosahexaenoyl)-sn-glycero-3-cytidine-5'-diphosphate + diphosphate [RHEA:45668]
  1,2-di-(5Z,8Z,11Z,14Z)-eicosatetraenoyl-sn-glycero-3-phosphate + CTP + H(+) = 1,2-di-(5Z,8Z,11Z,14Z-eicosatetraenoyl)-sn-glycero-3-cytidine-5'-diphosphate + diphosphate [RHEA:45656]
  1,2-di-(9Z-octadecenoyl)-sn-glycero-3-phosphate + CTP + H(+) = 1,2-di-(9Z-octadecenoyl)-sn-glycero-3-cytidine-5'-diphosphate + diphosphate [RHEA:45676]
  1,2-di-(9Z,12Z-octadecadienoyl)-sn-glycero-3-phosphate + CTP + H(+) = 1,2-di-(9Z,12Z-octadecadienoyl)-sn-glycero-3-cytidine-5'-diphosphate + diphosphate [RHEA:45672]
  1-hexadecanoyl-2-(5Z,8Z,11Z,14Z-eicosatetraenoyl)-sn-glycero-3-phosphate + CTP + H(+) = 1-hexadecanoyl-2-(5Z,8Z,11Z,14Z-eicosatetraenoyl)-sn-glycero-3-cytidine-5'-diphosphate + diphosphate [RHEA:45652]
  1-octadecanoyl-2-(9Z,12Z-octadecadienoyl)-sn-glycero-3-phosphate + CTP + H(+) = 1-octadecanoyl-2-(9Z,12Z-octadecadienoyl)-sn-glycero-3-cytidine-5'-diphosphate + diphosphate [RHEA:45660]
  1-octadecanoyl-2-(5Z,8Z,11Z,14Z-eicosatetraenoyl)-sn-glycero-3-phosphate + CTP + H(+) = 1-octadecanoyl-2-(5Z,8Z,11Z,14Z-eicosatetraenoyl)-sn-glycero-3-cytidine-5'-diphosphate + diphosphate [RHEA:45648]
  1-octadecanoyl-2-(9Z-octadecenoyl)-sn-glycero-3-phosphate + CTP + H(+) = 1-octadecanoyl-2-(9Z-octadecenoyl)-sn-glycero-3-cytidine-5'-diphosphate + diphosphate [RHEA:45664]
